TRNA-queuosine biosynthesis in Edaphosphingomonas haloaromaticamans

Class: tRNA modification. Proteins placed by automatic annotation (unreviewed entries).

Member: preQ1 synthase (EC 1.7.1.13). Genes: queF (BHE75_04278, A0A1S1HKB4)
  7-aminomethyl-7-carbaguanine + 2 NADP(+) = 7-cyano-7-carbaguanine + 2 NADPH + 3 H(+) [RHEA:13409]
Member: tRNA-guanosine(34) preQ1 transglycosylase (EC 2.4.2.29). Genes: tgt (BHE75_03558, A0A1S1HGY1)
  7-aminomethyl-7-carbaguanine + guanosine(34) in tRNA = 7-aminomethyl-7-carbaguanosine(34) in tRNA + guanine [RHEA:24104]
Member: S-adenosylmethionine:tRNA ribosyltransferase-isomerase (EC 2.4.99.17). Genes: queA (BHE75_00501, A0A1S1H8T9)
  7-aminomethyl-7-carbaguanosine(34) in tRNA + S-adenosyl-L-methionine = epoxyqueuosine(34) in tRNA + adenine + L-methionine + 2 H(+) [RHEA:32155]
Member: epoxyqueuosine reductase (EC 1.17.99.6). Genes: queG (BHE75_00348, A0A1S1H8G3)
  epoxyqueuosine(34) in tRNA + AH2 = queuosine(34) in tRNA + A + H2O [RHEA:32159]
